Entner-Doudoroff pathway in Parasynechococcus marenigrum WH 8102

Genome GCF_000195975.1 (Cyanobacteriota); 1 of 1 orthologous groups present.

- Eda, 2-keto-3-deoxy-6-phosphogluconate aldolase (COG0800; EC 4.1.2.14): TX72_RS01540 (WP_042502834.1, 223 aa)
  2-dehydro-3-deoxy-6-phospho-D-gluconate = D-glyceraldehyde 3-phosphate + pyruvate
